Target: Adrb1
Organism: Mus musculus (translated from human by orthology)
Identifier: P34971
Protein name: Beta-1 adrenergic receptor

Regulation collected from pathway and interaction resources:
- Prkaca (cAMP-dependent protein kinase catalytic subunit alpha) acts on Adrb1 [PhosphoSite, iPTMnet; PMID 14990580, 16940053, 17170109, 24121510, 24324269, 27816670, 28472170]
- Magi2 (Membrane-associated guanylate kinase, WW and PDZ domain-containing protein 2) acts on Adrb1 [DOMINO, HINT, HPRD, IntAct, Lit-BM-17, PDZBase, SPIKE; PMID 11526121, 16316992, 16533813, 17145710]
- Gopc (Golgi-associated PDZ and coiled-coil motif-containing protein) inhibits Adrb1 [HINT, HPRD, InnateDB, SIGNOR, SPIKE; PMID 15358775, 16316992, 17145710]
- Gipc1 (PDZ domain-containing protein GIPC1) acts on Adrb1 [HPRD, Lit-BM-17, PDZBase; PMID 12724327, 16316992]
- Arrb2 (Beta-arrestin-2) inhibits Adrb1 [SIGNOR, Wang; PMID 2163110]
- Npy (Pro-neuropeptide Y) acts on Adrb1 [Cellinker; PMID 8190350]
- Rara (Retinoic acid receptor alpha) acts on Adrb1 [SPIKE; PMID 16081280]
- Vip acts on Adrb1 [CellCall, Cellinker; PMID 8190350]
- Signalling regulators without a cited paper, each activates Adrb1: Dbh [HPMR, Wang]; Grk1, Grk2, Grk3, Grk4, Grk5, Grk6 [Wang]; Ighv12-3, Ighv3-1, Ighv3-3, Ighv3-4, Ighv3-5, Ighv3-6, Ighv3-8 [KEGG]
- Crem (cAMP-responsive element modulator) represses transcription of Adrb1 [ExTRI, NTNU.Curated; PMID 8764572]
- Esr1 (Estrogen receptor) regulates transcription of Adrb1 [HTRIdb, PAZAR, ReMap, DoRothEA confidence B; PMID 18414489]
- Foxp3 (Forkhead box protein P3) regulates transcription of Adrb1 [HTRIdb; PMID 20554955]
- Myc (Myc proto-oncogene protein) induces transcription of Adrb1 [GEREDB, TFactS; PMID 12464932]
- Nr3c1 (Glucocorticoid receptor) induces transcription of Adrb1 [ExTRI, NTNU.Curated; PMID 11476950]
- Rara (Retinoic acid receptor alpha) induces transcription of Adrb1 [PAZAR, TFactS, DoRothEA confidence D; PMID 9448745]
- Rxra (Retinoic acid receptor RXR-alpha) induces transcription of Adrb1 [TFactS; PMID 9448745]
- Transcription factors without a cited paper, each represses transcription of Adrb1: Egr1 [PAZAR, TFactS, DoRothEA confidence D]
- Transcription factors without a cited paper, each induces transcription of Adrb1: Sp1 [RegNetwork, TFactS, TRED, DoRothEA confidence D]
- Phosphorylation at Ser301 by Prkaca [PhosphoSite]
- Binding partners, no direction known: Arrb1 [BioGRID, HINT, HPRD, Wang; PMID 10862778, 18787115]; Dlg1 [HPRD, InnateDB; PMID 16316992, 24324269]; Dlg4 [HINT, HPRD, Lit-BM-17; PMID 10995758, 16316992, 11526121]; Gprasp1 [HINT, HPRD, InnateDB, LMPID; PMID 15086532, 15452121, 23441177]; Gprasp2 [HPRD, LMPID; PMID 15086532, 23441177]; Magi3 [HPRD, IntAct, Lit-BM-17, SPIKE; PMID 16316992, 17145710]